Glycolysis in Karlodinium veneficum

Class: Carbohydrate degradation. Proteins placed by automatic annotation (unreviewed entries).

Sub-pathway: D-glyceraldehyde 3-phosphate and glycerone phosphate from D-glucose
Step 4 of 4: fructose-bisphosphate aldolase (EC 4.1.2.13). Genes: Q2IA48, Q2IA62
  beta-D-fructose 1,6-bisphosphate = D-glyceraldehyde 3-phosphate + dihydroxyacetone phosphate [RHEA:14729]

Sub-pathway: D-glyceraldehyde 3-phosphate from glycerone phosphate
Step 1 of 1: triose-phosphate isomerase (EC 5.3.1.1). Genes: A7YXV7, A7YXV8
  D-glyceraldehyde 3-phosphate = dihydroxyacetone phosphate [RHEA:18585]

Sub-pathway: pyruvate from D-glyceraldehyde 3-phosphate
Step 1 of 5: glyceraldehyde-3-phosphate dehydrogenase (phosphorylating) (EC 1.2.1.12); glyceraldehyde-3-phosphate dehydrogenase (NAD(P)(+)) (phosphorylating) (EC 1.2.1.59). Genes: A3E3Y5, Q2IA54, Q2IA55, GAPDH (A0A0C5IAY8)
  D-glyceraldehyde 3-phosphate + phosphate + NAD(+) = (2R)-3-phospho-glyceroyl phosphate + NADH + H(+) [RHEA:10300]
